Protein neddylation in Pseudocercospora fuligena

Class: Protein modification. Proteins placed by automatic annotation (unreviewed entries).

Other members. Genes: HII31_12753 (A0A8H6R5Z5), HII31_12509 (A0A8H6R996)
